# Asthma - Sciurus carolinensis (gray squirrel)
KEGG pathway ncar05310
Organism: Sciurus carolinensis (gray squirrel) (Eukaryotes > Animals > Mammals > Rodents)
Genes are placed on KEGG's reference pathway by orthology. The organism may not use every step.
Class: Human Diseases > Immune disease

[Interactions and regulation (reference wiring, genes placed by orthology)]
- Cd40lg activates Cd40.
- 124974743 [IGH] binds Fcer1a/Ms4a2/Fcer1g.

[Genes]
- Tnf (124988890): tumor necrosis factor superfamily, member 2 [K03156]
- Cd40 (124978300): tumor necrosis factor receptor superfamily member 5-like isoform X1 [K03160]
- Cd40lg (124972262): tumor necrosis factor ligand superfamily member 5 [K03161]
- Il3 (124986433): interleukin 3 [K04736]
- Il5 (124987357): interleukin 5 [K05428]
- Il4 (124986432): interleukin 4 [K05430]
- Il9 (124986404): interleukin 9 [K05432]
- Il13 (124986687): interleukin 13 [K05435]
- Il10 (124961999): interleukin 10 [K05443]
- 124988626: HLA class II histocompatibility antigen, DRB1 beta chain-like [K06752]
- 124988659: mamu class II histocompatibility antigen, DR alpha chain-like [K06752]
- 124988700: HLA class II histocompatibility antigen, DO alpha chain-like [K06752]
- 124988738: HLA class II histocompatibility antigen, DP alpha 1 chain-like [K06752]
- 124988813: HLA class II histocompatibility antigen, DQ beta 1 chain-like [K06752]
- 124988856: HLA class II histocompatibility antigen, DM beta chain-like [K06752]
- 124988891: HLA class II histocompatibility antigen, DM alpha chain [K06752]
- 124988896: HLA class II histocompatibility antigen, DO beta chain-like [K06752]
- 124988919: HLA class II histocompatibility antigen, DQ alpha 2 chain-like [K06752]
- 124988998: HLA class II histocompatibility antigen, DQ alpha 1 chain-like [K06752]
- 124989317: HLA class II histocompatibility antigen, DP beta 1 chain-like [K06752]
- 124989318: HLA class II histocompatibility antigen, DQ beta 1 chain-like [K06752]
- 124989319: HLA class II histocompatibility antigen, DRB1 beta chain-like [K06752]
- 124974743: uncharacterized protein LOC124974743 [K06856]
- Fcer1g (124994061): high affinity immunoglobulin epsilon receptor subunit gamma [K07983]
- Fcer1a (124962110): high affinity immunoglobulin epsilon receptor subunit alpha-like isoform X1 [K08089]
- Ms4a2 (124959715): high affinity immunoglobulin epsilon receptor subunit beta-like [K08090]
- Prg2 (124959086): bone marrow proteoglycan-like [K10786]
- Epx (124980307): eosinophil peroxidase [K10788; EC 1.11.1.7]
- 124980487: C-C motif chemokine 11 [K16597]
